One subsystem of EMBL GEMs Hyphomonas adhaerens MHS 3, a genome-scale metabolic model of Hyphomonas adhaerens MHS 3: 14 reactions and 3 genes.
The model file names no subsystems; reactions are grouped by the subsystem or pathway that their identifiers have in BiGG, VMH, KEGG or MetaCyc, so a group may be only a fragment of its pathway.

- Coenzyme A + C10:0-Medium-chain length Polyhydroxyalkanoate. => (R)-Hydroxydecanoyl-CoA + Medium-chain length Polyhydroxyalkanoate growing. in the cytosol. DPHAPC100, encoded by WP_035572323.1.
- (R)-Hydroxydecanoyl-CoA + Medium-chain length Polyhydroxyalkanoate growing. => Coenzyme A + C10:0-Medium-chain length Polyhydroxyalkanoate. in the cytosol. PHAPC100, encoded by WP_035572320.1 or WP_051596430.1.
- (R)-3-Hydroxydodecanoyl-CoA + Medium-chain length Polyhydroxyalkanoate growing. => Coenzyme A + C12:0-Medium-chain length Polyhydroxyalkanoate. in the cytosol. PHAPC120, encoded by WP_035572320.1 or WP_051596430.1.
- Coenzyme A + C12:0-Medium-chain length Polyhydroxyalkanoate. => (R)-3-Hydroxydodecanoyl-CoA + Medium-chain length Polyhydroxyalkanoate growing. in the cytosol. DPHAPC120, encoded by WP_035572323.1.
- (R)-Hydroxydodecanoyl-5-en-CoA + Medium-chain length Polyhydroxyalkanoate growing. => Coenzyme A + C12:1-Medium-chain length Polyhydroxyalkanoate. in the cytosol. PHAPC121, encoded by WP_035572320.1 or WP_051596430.1.
- Coenzyme A + C12:1-Medium-chain length Polyhydroxyalkanoate. => (R)-Hydroxydodecanoyl-5-en-CoA + Medium-chain length Polyhydroxyalkanoate growing. in the cytosol. DPHAPC121, encoded by WP_035572323.1.
- (R)-3-hydroxytetradecanoyl-coa + Medium-chain length Polyhydroxyalkanoate growing. => Coenzyme A + C14:0-Medium-chain length Polyhydroxyalkanoate. in the cytosol. PHAPC140, encoded by WP_035572320.1 or WP_051596430.1.
- Coenzyme A + C14:0-Medium-chain length Polyhydroxyalkanoate. => (R)-3-hydroxytetradecanoyl-coa + Medium-chain length Polyhydroxyalkanoate growing. in the cytosol. DPHAPC140, encoded by WP_035572323.1.
- (R)-3-hydroxy-cis-myristol-7-eoyl-CoA + Medium-chain length Polyhydroxyalkanoate growing. => Coenzyme A + C14:1-Medium-chain length Polyhydroxyalkanoate. in the cytosol. PHAPC141, encoded by WP_035572320.1 or WP_051596430.1.
- Coenzyme A + C14:1-Medium-chain length Polyhydroxyalkanoate. => (R)-3-hydroxy-cis-myristol-7-eoyl-CoA + Medium-chain length Polyhydroxyalkanoate growing. in the cytosol. DPHAPC141, encoded by WP_035572323.1.
- (R)-Hydroxyhexanoyl-CoA + Medium-chain length Polyhydroxyalkanoate growing. => Coenzyme A + C6:0-Medium-chain length Polyhydroxyalkanoate in the cytosol. PHAPC60, encoded by WP_035572320.1 or WP_051596430.1.
- Coenzyme A + C6:0-Medium-chain length Polyhydroxyalkanoate => (R)-Hydroxyhexanoyl-CoA + Medium-chain length Polyhydroxyalkanoate growing. in the cytosol. DPHAPC60, encoded by WP_035572323.1.
- (R)-Hydroxyoctanoyl-CoA + Medium-chain length Polyhydroxyalkanoate growing. => Coenzyme A + C8:0-Medium-chain length Polyhydroxyalkanoate. in the cytosol. PHAPC80, encoded by WP_035572320.1 or WP_051596430.1.
- Coenzyme A + C8:0-Medium-chain length Polyhydroxyalkanoate. => (R)-Hydroxyoctanoyl-CoA + Medium-chain length Polyhydroxyalkanoate growing. in the cytosol. DPHAPC80, encoded by WP_035572323.1.

Subsystem: PHAs Metabolism